Carbohydrate-active enzymes of one genome, by CAZy family (locus or protein name [GenBank protein]).
Glycoside Hydrolases (GH) in 51 proteins; GlycosylTransferases (GT) in 45 proteins; Carbohydrate Esterases (CE) in 3 proteins; Carbohydrate-Binding Modules (CBM) in 13 proteins

GH1 (2): JYN33_04010 [QUZ59697.1]; JYN33_00255 [QUZ58998.1]
GH2 (1): JYN33_15955 [QUZ58070.1]
GH3 (2): JYN33_07475 (BglX) [QUZ60330.1]; JYN33_12240 (NagZ) [QUZ57411.1]
GH4 (2): JYN33_19015 (MelA) [QUZ58619.1]; JYN33_11630 [QUZ57298.1]
GH8 (1): JYN33_00970 (BcsZ) [QUZ59130.1]
GH13 (4): JYN33_10560 (TreY) [QUZ60890.1]; JYN33_00735 [QUZ59089.1]; JYN33_09730 [QUZ60734.1]; JYN33_18310 (TreC) [QUZ58491.1]
GH18+CBM5 (1): JYN33_17530 [QUZ58353.1]
GH19 (1): JYN33_12920 [QUZ57532.1]
GH19+CBM73 (1): JYN33_16510 [QUZ58169.1]
GH23 (6): JYN33_03665 (MltC) [QUZ59629.1]; JYN33_05595 (MltF) [QUZ59982.1]; JYN33_17715 (SltY) [QUZ58388.1]; JYN33_09145 (EmtA) [QUZ60626.1]; JYN33_04750 (IagB) [QUZ59833.1]; JYN33_16150 [QUZ61026.1]
GH23+CBM50+CBM50 (1): JYN33_16385 (MltD) [QUZ58150.1]
GH24 (1): JYN33_01030 (fragment) [QUZ59141.1]
GH31 (3): JYN33_00355 (YicI) [QUZ59014.1]; JYN33_13890 [QUZ57702.1]; JYN33_20120 [QUZ58814.1]
GH37 (2): JYN33_01040 [QUZ59143.1]; JYN33_09160 [QUZ60964.1]
GH38 (1): JYN33_14370 (MngB) [QUZ57784.1]
GH43 (1): JYN33_16935 [QUZ58243.1]
GH43+CBM91 (1): JYN33_03515 [QUZ59608.1]
GH65 (1): JYN33_09765 [QUZ60741.1]
GH73 (2): JYN33_00740 [QUZ59090.1]; JYN33_12375 (FlgJ) [QUZ57436.1]
GH77 (1): JYN33_01460 (MalQ) [QUZ59222.1]
GH78 (1): JYN33_10420 [QUZ60863.1]
GH102 (1): JYN33_04275 (MltA) [QUZ59744.1]
GH103 (1): JYN33_04980 (MltB) [QUZ59879.1]
GH104 (1): JYN33_03055 [QUZ59523.1]
GH105 (1): JYN33_08675 [QUZ60534.1]
GH108 (2): JYN33_12070 [QUZ57379.1]; JYN33_17540 [QUZ58355.1]
GH186 (2): JYN33_12535 (MdoG) [QUZ57467.1]; JYN33_10195 [QUZ60820.1]
GHnc (2): JYN33_00170 [QUZ60898.1]; JYN33_12290 (YceG) [QUZ57419.1]
GT2 (7): JYN33_07800 [QUZ60392.1]; JYN33_00960 (BcsA) [QUZ59128.1]; JYN33_07700 (WcaA) [QUZ60373.1]; JYN33_00560 [QUZ59055.1]; JYN33_07720 (WcaE) [QUZ60376.1]; JYN33_12530 (MdoH) [QUZ57466.1]; JYN33_06925 (ArnC) [QUZ60225.1]
GT4 (12): JYN33_00485 [QUZ59040.1]; JYN33_08860 [QUZ60571.1]; JYN33_07805 [QUZ60393.1]; JYN33_07710 (WcaC) [QUZ60374.1]; JYN33_07775 (WcaL) [QUZ60387.1]; JYN33_00500 (WaaB) [QUZ59043.1]; JYN33_07815 [QUZ60395.1]; JYN33_14450 [QUZ57799.1]; JYN33_07810 [QUZ60394.1]; JYN33_14455 [QUZ57800.1]; JYN33_00525 [QUZ59048.1]; JYN33_07745 (WcaI) [QUZ60381.1]
GT4+GT4 (1): JYN33_14460 [QUZ57801.1]
GT5 (1): JYN33_01405 (GlgA) [QUZ59211.1]
GT8 (2): JYN33_00505 (WaaO) [QUZ59044.1]; JYN33_00510 (RfaJ) [QUZ59045.1]
GT9 (3): JYN33_00480 (RfaQ) [QUZ59039.1]; JYN33_00540 (RfaF) [QUZ59051.1]; JYN33_00535 (RfaC) [QUZ59050.1]
GT19 (1): JYN33_16530 (LpxB) [QUZ58173.1]
GT20 (1): JYN33_08590 (OtsA) [QUZ60520.1]
GT26 (1): JYN33_20500 (RffM) [QUZ58877.1]
GT28 (1): JYN33_17045 (MurG) [QUZ58265.1]
GT30 (1): JYN33_00475 (WaaA) [QUZ59038.1]
GT35 (2): JYN33_01410 (GlgP) [QUZ59212.1]; JYN33_01455 (MalP) [QUZ59221.1]
GT51 (4): JYN33_16695 (MrcB) [QUZ58206.1]; JYN33_01560 (MrcA) [QUZ59242.1]; JYN33_05765 (PbpC) [QUZ60015.1]; JYN33_02345 (MtgA) [QUZ59389.1]
GT52 (1): JYN33_00495 [QUZ59042.1]
GT56 (1): JYN33_20510 [QUZ58879.1]
GT73 (1): JYN33_00520 (WaaZ) [QUZ59047.1]
GT83 (1): JYN33_06910 (ArnT) [QUZ60222.1]
GT119 (2): JYN33_17050 (FtsW) [QUZ58266.1]; JYN33_14840 (MrdB) [QUZ57865.1]
GT120 (1): JYN33_20505 (WzyE) [QUZ58878.1]
GT121 (1): JYN33_00530 (RfaL) [QUZ59049.1]
CE8 (1): JYN33_14165 [QUZ57753.1]
CE9 (1): JYN33_14680 (NagA) [QUZ57841.1]
CE11 (1): JYN33_17015 (LpxC) [QUZ58259.1]
CBM34+GH13 (1): JYN33_15790 (MalZ) [QUZ58038.1]
CBM48+GH13 (4): JYN33_10555 (TreZ) [QUZ60889.1]; JYN33_01390 (GlgB) [QUZ59208.1]; JYN33_10565 (GlgX) [QUZ60891.1]; JYN33_01395 (GlgX) [QUZ59209.1]
CBM50 (4): JYN33_05160 (LysM) [QUZ59907.1]; JYN33_08770 (MepM) [QUZ60553.1]; JYN33_04075 [QUZ59709.1]; JYN33_04545 (NlpD) [QUZ59794.1]

This is Salmonella bongori CFSAN000510 SGSC 3100.